UMP biosynthesis via de novo pathway in Sphingobium quisquiliarum P25

Class: Pyrimidine metabolism. Proteins placed by automatic annotation (unreviewed entries).

Sub-pathway: (S)-dihydroorotate from bicarbonate
Step 1 of 3: carbamoyl-phosphate synthase (glutamine-hydrolyzing) (EC 6.3.5.5); glutaminase (EC 3.5.1.2). Genes: carA (L288_16690, T0GF29)
  hydrogencarbonate + L-glutamine + 2 ATP + H2O = carbamoyl phosphate + L-glutamate + 2 ADP + phosphate + 2 H(+) [RHEA:18633]
  L-glutamine + H2O = L-glutamate + NH4(+) [RHEA:15889]
Step 1 of 3: carbamoyl-phosphate synthase (glutamine-hydrolyzing) (EC 6.3.5.5); carbamoyl-phosphate synthase (ammonia) (EC 6.3.4.16). Genes: carB (L288_16695, T0GNU1)
  hydrogencarbonate + L-glutamine + 2 ATP + H2O = carbamoyl phosphate + L-glutamate + 2 ADP + phosphate + 2 H(+) [RHEA:18633]
  hydrogencarbonate + NH4(+) + 2 ATP = carbamoyl phosphate + 2 ADP + phosphate + 2 H(+) [RHEA:18029]
Step 2 of 3: aspartate carbamoyltransferase (EC 2.1.3.2). Genes: pyrB (L288_11005, T0IA96)
  carbamoyl phosphate + L-aspartate = N-carbamoyl-L-aspartate + phosphate + H(+) [RHEA:20013]

Sub-pathway: orotate from (S)-dihydroorotate (quinone route)
Step 1 of 1: dihydroorotate dehydrogenase (quinone) (EC 1.3.5.2). Genes: pyrD (L288_04410, T0HAZ2)
  (S)-dihydroorotate + a quinone = orotate + a quinol [RHEA:30187]

Sub-pathway: UMP from orotate
Step 1 of 2: orotate phosphoribosyltransferase (EC 2.4.2.10). Genes: pyrE (L288_15300, T0HUI9)
  orotidine 5'-phosphate + diphosphate = orotate + 5-phospho-alpha-D-ribose 1-diphosphate [RHEA:10380]
Step 2 of 2: orotidine-5'-phosphate decarboxylase (EC 4.1.1.23). Genes: pyrF (L288_09810, T0GTX0)
  orotidine 5'-phosphate + H(+) = UMP + CO2 [RHEA:11596]
